EMBL GEMs Frankia casuarinae CcI3: Central Metabolism
Organism: Frankia casuarinae CcI3
6 reactions and 10 genes.
The model file names no subsystems; reactions are grouped by the subsystem or pathway that their identifiers have in BiGG, VMH, KEGG or MetaCyc, so a group may be only a fragment of its pathway.

reaction | equation | compartment | EC | gene rule | PMID
GHBDHy: Gamma-hydroxybutyrate dehydrogenase (NADPH) | H+ + NADPH + Succinic semialdehyde ⇌ Gamma-hydroxybutyrate + NADP+ | cytosol | 1.1.1.-, 1.1.1. | WP_011437678.1 | -
INS2D: Inositol 2-dehydrogenase | Myo-Inositol + NAD+ → H+ + NADH + 2-Inosose | cytosol | 1.1.1.18 | WP_011437755.1 | -
OCOAT1: 3-oxoacid CoA-transferase (Succinyl-CoA: acetoacetate) | Acetoacetate + Succinyl-CoA → Acetoacetyl-CoA + Succinate | cytosol | 2.8.3.5 | WP_011436000.1 or (WP_011436913.1 and WP_011436914.1) | -
FRD2rpp: Fumarate reductase / succinate dehydrogenase (irreversible) (periplasmic, membrane potential dissipating) | Menaquinone 8 [cytosol] + Succinate [cytosol] + 2 H+ [periplasm] → Fumarate [cytosol] + 2 H+ [cytosol] + Menaquinol 8 [cytosol] | several | - | WP_011437844.1 and WP_011437845.1 and WP_011437846.1 | -
POR: Pyruvate synthase | CoA + Pyruvate + Ferredoxin (oxidized form 4:2) → Acetyl-CoA + CO2 + H+ + Ferredoxin (reduced form 4:2) | cytosol | - | WP_035959116.1 | -
PPDK: Pyruvate,phosphate dikinase. | ATP + Phosphate + Pyruvate → AMP + H+ + Phosphoenolpyruvate + Diphosphate | cytosol | 2.7.9.1 | WP_011435720.1 | -

Genes: WP_011437844.1, WP_011437845.1, WP_011437846.1, WP_011437678.1, WP_011437755.1, WP_011436000.1, WP_011436913.1, WP_011436914.1, WP_035959116.1, WP_011435720.1